# Protein modification > phosphorylation > CAMK protein kinase superfamily > SNF1-related SnRK1 kinase complex > catalytic subunit alpha

Organism: Ananas comosus
Source: MapMan bin assignment (PLAZA 5.0)

Genes assigned to this bin (3):
- Aco001549
- Aco006820
- LOC109708873 (SNF1-related protein kinase catalytic subunit alpha KIN10-like)

Identifier: 18.4.5.1.1
Parent bin: Protein modification > phosphorylation > CAMK protein kinase superfamily > SNF1-related SnRK1 kinase complex
